XMP biosynthesis via de novo pathway in Anas zonorhyncha

Class: Purine metabolism. Proteins placed by automatic annotation (unreviewed entries).

Sub-pathway: XMP from IMP
Step 1 of 1: IMP dehydrogenase (EC 1.1.1.205). Genes: IMPDH (A0A8B9VHL3)
  IMP + NAD(+) + H2O = XMP + NADH + H(+) [RHEA:11708]
